Dimethylallyl diphosphate biosynthesis in Mucilaginibacter gossypii

Class: Isoprenoid biosynthesis. Proteins placed by automatic annotation (unreviewed entries).

Sub-pathway: dimethylallyl diphosphate from (2E)-4-hydroxy-3-methylbutenyl diphosphate
Step 1 of 1: 4-hydroxy-3-methylbut-2-enyl diphosphate reductase (EC 1.17.7.4). Genes: ispH (SAMN05192573_104296, A0A1G7W6P7)
  isopentenyl diphosphate + 2 oxidized [2Fe-2S]-[ferredoxin] + H2O = (2E)-4-hydroxy-3-methylbut-2-enyl diphosphate + 2 reduced [2Fe-2S]-[ferredoxin] + 2 H(+) [RHEA:24488]
  dimethylallyl diphosphate + 2 oxidized [2Fe-2S]-[ferredoxin] + H2O = (2E)-4-hydroxy-3-methylbut-2-enyl diphosphate + 2 reduced [2Fe-2S]-[ferredoxin] + 2 H(+) [RHEA:24825]

Not placed at a step:
Other members. Genes: SAMN05192573_10242 (A0A1G7QXS4)
